Terpenoid backbone biosynthesis in Lachnospiraceae nov ERR2221278
Subsystem of AGORA2 Lachnospiraceae nov ERR2221278, a genome-scale metabolic model of Lachnospiraceae nov ERR2221278, version 2.01. It holds 14 reactions and 9 genes.
Reactions are grouped by the subsystem they have in other AGORA2 strains.

1. 1-deoxy-D-xylulose 5-phosphate synthase (DXPS), EC 4.1.3.37
   Glyceraldehyde 3-phosphate + H+ + Pyruvate -> CO2 + 1-deoxy-D-xylulose 5-phosphate  (cytoplasm)
   Genes: ERR2221278.contigs.RAST.CDS.3395

2. 1-deoxy-D-xylulose reductoisomerase, reversible (DXPRIr), EC 1.1.1.267
   1-deoxy-D-xylulose 5-phosphate + H+ + NADPH <-> 2-C-methyl-D-erythritol 4-phosphate + NADP+  (cytoplasm)
   Genes: ERR2221278.contigs.RAST.CDS.4127

3. 2-C-methyl-D-erythritol 4-phosphate cytidylyltransferase (MEPCT), EC 2.7.7.60
   2-C-methyl-D-erythritol 4-phosphate + CTP + H+ -> 4-(cytidine 5-diphospho)-2-C-methyl-D-erythritol + Diphosphate  (cytoplasm)
   Genes: ERR2221278.contigs.RAST.CDS.189

4. 4-(cytidine 5-diphospho)-2-C-methyl-D-erythritol kinase (CDPMEK), EC 2.7.1.148
   4-(cytidine 5-diphospho)-2-C-methyl-D-erythritol + ATP -> 2-phospho-4-(cytidine 5-diphospho)-2-C-methyl-D-erythritol + ADP + H+  (cytoplasm)
   Genes: ERR2221278.contigs.RAST.CDS.2386

5. 2-C-methyl-D-erythritol 2,4-cyclodiphosphate synthase (MECDPS), EC 4.6.1.12
   2-phospho-4-(cytidine 5-diphospho)-2-C-methyl-D-erythritol -> 2-C-methyl-D-erythritol 2,4-cyclodiphosphate + CMP  (cytoplasm)
   Genes: ERR2221278.contigs.RAST.CDS.2093

6. 2C-methyl-D-erythritol 2,4 cyclodiphosphate dehydratase (MECDPDH2), EC 1.17.7.1
   2-C-methyl-D-erythritol 2,4-cyclodiphosphate + NADH -> 1-hydroxy-2-methyl-2-(E)-butenyl 4-diphosphate + H2O + NAD+  (cytoplasm)
   Genes: ERR2221278.contigs.RAST.CDS.3947

7. 1-hydroxy-2-methyl-2-(E)-butenyl 4-diphosphate reductase (dmpp) (DMPPS), EC 1.17.1.2
   1-hydroxy-2-methyl-2-(E)-butenyl 4-diphosphate + H+ + NADH -> Dimethylallyl diphosphate + H2O + NAD+  (cytoplasm)
   Genes: ERR2221278.contigs.RAST.CDS.3771 or ERR2221278.contigs.RAST.CDS.3770

8. 4-hydroxy-3-methylbut-2-enyl diphosphate reductase (NADP), reversible (DMPPS2r), EC 1.17.1.2
   1-hydroxy-2-methyl-2-(E)-butenyl 4-diphosphate + H+ + NADPH <-> Dimethylallyl diphosphate + H2O + NADP+  (cytoplasm)
   Genes: ERR2221278.contigs.RAST.CDS.3770 or ERR2221278.contigs.RAST.CDS.3771

9. 1-hydroxy-2-methyl-2-(E)-butenyl 4-diphosphate reductase (ipdp) (IPDPS), EC 1.17.1.2
   1-hydroxy-2-methyl-2-(E)-butenyl 4-diphosphate + H+ + NADH -> H2O + Isopentenyl diphosphate + NAD+  (cytoplasm)
   Genes: ERR2221278.contigs.RAST.CDS.3771 or ERR2221278.contigs.RAST.CDS.3770

10. geranylgeranyltranstransferase (GGTT), EC 2.5.1.81
   2-trans,6-trans,10-trans-geranylgeranyl diphosphate(3-) + Isopentenyl diphosphate -> all-trans-Pentaprenyl diphosphate + Diphosphate  (cytoplasm)
   Genes: ERR2221278.contigs.RAST.CDS.830

11. trans-pentaprenyltranstransferase (PPTT), EC 2.5.1.90
   Isopentenyl diphosphate + all-trans-Pentaprenyl diphosphate -> all-trans-Hexaprenyl diphosphate + Diphosphate  (cytoplasm)
   Genes: ERR2221278.contigs.RAST.CDS.830

12. trans-hexaprenyltranstransferase (HEXTT), EC 2.5.1.30
   all-trans-Hexaprenyl diphosphate + Isopentenyl diphosphate -> all-trans-Heptaprenyl diphosphate + Diphosphate  (cytoplasm)
   Genes: unknown gene and ERR2221278.contigs.RAST.CDS.830

13. all-trans-Heptaprenyltransferase (HETT), EC 2.5.1.90
   all-trans-Heptaprenyl diphosphate + Isopentenyl diphosphate -> all-trans-Octaprenyl diphosphate + Diphosphate  (cytoplasm)

14. isopentenyl-diphosphateNAD(P)+ oxidoreductase (IPDPS2), EC 1.17.1.2
   1-hydroxy-2-methyl-2-(E)-butenyl 4-diphosphate + H+ + NADPH -> H2O + Isopentenyl diphosphate + NADP+  (cytoplasm)
   Genes: ERR2221278.contigs.RAST.CDS.3770 or ERR2221278.contigs.RAST.CDS.3771

Genes: ERR2221278.contigs.RAST.CDS.2386, ERR2221278.contigs.RAST.CDS.3771, ERR2221278.contigs.RAST.CDS.3770, ERR2221278.contigs.RAST.CDS.4127, ERR2221278.contigs.RAST.CDS.3395, ERR2221278.contigs.RAST.CDS.830, ERR2221278.contigs.RAST.CDS.3947, ERR2221278.contigs.RAST.CDS.2093, ERR2221278.contigs.RAST.CDS.189